L-phenylalanine biosynthesis in Novispirillum itersonii

Class: Amino-acid biosynthesis. Proteins placed by automatic annotation (unreviewed entries).

Sub-pathway: phenylpyruvate from prephenate
Step 1 of 1: prephenate dehydratase (EC 4.2.1.51). Genes: FHS48_002971 (A0A7X0DPR1)
  prephenate + H(+) = 3-phenylpyruvate + CO2 + H2O [RHEA:21648]
